Organism: Frigidibacter albus. Proteins placed by automatic annotation (unreviewed entries).

Member: L-erythrulose-1-phosphate isomerase (EC 5.3.1.33). Genes: tpiA (GS660_16555, A0A6L8VK24)
  L-erythrulose 1-phosphate = D-erythrulose 4-phosphate [RHEA:49588]

Pathway: erythritol degradation (carbohydrate metabolism) in Frigidibacter albus.
